One subsystem of 2792979.8 (emmamglass/bacterialvaginosis_interactions), a genome-scale metabolic model of Gardnerella swidsinskii: 3 reactions and 2 genes.
The model file names no subsystems; reactions are grouped by the subsystem or pathway that their identifiers have in BiGG, VMH, KEGG or MetaCyc, so a group may be only a fragment of its pathway.
Gene identifiers with a prefix, such as bbf:BBB_0459, appear to be sequence matches in KEGG and can belong to other species.

1. R06099, EC 3.2.1.23
   LacCer + H2O <-> alpha-D-Galactose + Glucocerebroside  (cytosol)
   Genes: bbf:BBB_0459

2. Sulfatide sulfohydrolase, EC 3.1.6.1, 3.1.6.8
   Sulfatide + H2O <-> Cerebroside + Sulfate + H+  (cytosol)
   Genes: vir:X953_15095

3. Palmitoyl-CoA:L-serine C-palmitoyltransferase (decarboxylating), EC 2.3.1.50
   L-Serine + H+ + Palmitoyl-CoA <-> 3-Dehydrosphinganine + CoA + CO2  (cytosol)

Genes: bbf:BBB_0459, vir:X953_15095

Subsystem: Sphingolipid metabolism